One subsystem of AGORA2 Pseudomonas putida PC2, a genome-scale metabolic model of Pseudomonas putida PC2, version 2.01: 8 reactions and 17 genes.
Reactions are grouped by the subsystem they have in other AGORA2 strains.

- Acetoacetate + ATP + CoA => Acetoacetyl-CoA + AMP + Diphosphate in the cytoplasm. Acetoacetyl Coenzyme A:Acetate Coa-Transferase (EC 6.2.1.16), encoded by Pseudomonas_putida_PC2__.RAST.CDS.3048 or ((Pseudomonas_putida_PC2__.RAST.CDS.2522 or Pseudomonas_putida_PC2__.RAST.CDS.1942 or Pseudomonas_putida_PC2__.RAST.CDS.3480 or Pseudomonas_putida_PC2__.RAST.CDS.4010 or Pseudomonas_putida_PC2__.RAST.CDS.1941 or Pseudomonas_putida_PC2__.RAST.CDS.3194 or Pseudomonas_putida_PC2__.RAST.CDS.2967 or Pseudomonas_putida_PC2__.RAST.CDS.2521) and Pseudomonas_putida_PC2__.RAST.CDS.2335).
- ATP + CoA + Propionate => ADP + phosphate + Propanoyl-CoA in the cytoplasm. Acetate Coenzyme A Ligase (ADP-Forming) (EC 6.2.1.13), encoded by (Pseudomonas_putida_PC2__.RAST.CDS.4148 or Pseudomonas_putida_PC2__.RAST.CDS.1189) and Pseudomonas_putida_PC2__.RAST.CDS.2314.
- H2O + Oxaloacetate + Propanoyl-CoA => 2-methylcitrate(3-) + CoA + H+ in the cytoplasm. 2-Methylcitrate Synthase (EC 2.3.3.5), encoded by Pseudomonas_putida_PC2__.RAST.CDS.2299.
- 2-methylcitrate(3-) => (Z)-but-2-ene-1,2,3-tricarboxylate + H2O in the cytoplasm. 2-methylcitrate dehydratase (EC 4.2.1.79), encoded by Pseudomonas_putida_PC2__.RAST.CDS.2300.
- (Z)-but-2-ene-1,2,3-tricarboxylate + H2O => (2S,3R)-3-hydroxybutane-1,2,3-tricarboxylate in the cytoplasm. 2-methylisocitrate dehydratase (EC 4.2.1.99), no gene assigned.
- (2S,3R)-3-hydroxybutane-1,2,3-tricarboxylate <=> Pyruvate + Succinate in the cytoplasm. methylisocitrate lyase (EC 4.1.3.30), encoded by Pseudomonas_putida_PC2__.RAST.CDS.2298.
- phosphate + Propanoyl-CoA => CoA + Propanoyl phosphate in the cytoplasm. Phosphate acetyltransferase (EC 2.3.1.8), encoded by Pseudomonas_putida_PC2__.RAST.CDS.1254.
- ATP + CoA + Propionate => AMP + Propanoyl-CoA + Diphosphate in the cytoplasm. Acetyl Coenzyme A Synthase (Propionate) (EC 6.2.1.17), encoded by Pseudomonas_putida_PC2__.RAST.CDS.2314.

Genes: Pseudomonas_putida_PC2__.RAST.CDS.3048, Pseudomonas_putida_PC2__.RAST.CDS.2522, Pseudomonas_putida_PC2__.RAST.CDS.1942, Pseudomonas_putida_PC2__.RAST.CDS.3480, Pseudomonas_putida_PC2__.RAST.CDS.4010, Pseudomonas_putida_PC2__.RAST.CDS.1941, Pseudomonas_putida_PC2__.RAST.CDS.3194, Pseudomonas_putida_PC2__.RAST.CDS.2967, Pseudomonas_putida_PC2__.RAST.CDS.2521, Pseudomonas_putida_PC2__.RAST.CDS.2335, Pseudomonas_putida_PC2__.RAST.CDS.4148, Pseudomonas_putida_PC2__.RAST.CDS.1189, Pseudomonas_putida_PC2__.RAST.CDS.2314, Pseudomonas_putida_PC2__.RAST.CDS.2300, Pseudomonas_putida_PC2__.RAST.CDS.2298, Pseudomonas_putida_PC2__.RAST.CDS.2299, Pseudomonas_putida_PC2__.RAST.CDS.1254

Subsystem: Propanoate metabolism